Pathway: Glycine, serine and threonine metabolism - Leptospirillum ferriphilum ML-04
KEGG pathway lfi00260
Organism: Leptospirillum ferriphilum ML-04 (Prokaryotes > Bacteria > Nitrospirota > Leptospirillum)
The steps and any description are KEGG's general ones. This genome's genes are matched to them by orthology.
Class: Metabolism > Amino acid metabolism

Serine is derived from 3-phospho-D-glycerate, an intermediate of glycolysis, and glycine is derived from serine. Threonine is an essential amino acid, which animals cannot synthesize. In bacteria and plants, threonine is derived from aspartate.

## Threonine biosynthesis, aspartate => homoserine => threonine (module M00018, complete in this genome)
Step 1: L-Aspartate => 4-Phospho-L-aspartate. ATP + L-Aspartate <=> ADP + 4-Phospho-L-aspartate (R00480, EC 2.7.2.4). Catalysed by aspartate kinase: LFML04_1289.
Step 2: 4-Phospho-L-aspartate => L-Aspartate 4-semialdehyde. L-Aspartate 4-semialdehyde + Orthophosphate + NADP+ <=> 4-Phospho-L-aspartate + NADPH + H+ (R02291, EC 1.2.1.11). Catalysed by aspartate-semialdehyde dehydrogenase: asd (LFML04_2530).
Step 3: L-Aspartate 4-semialdehyde <=> L-Homoserine. L-Homoserine + NAD+ <=> L-Aspartate 4-semialdehyde + NADH + H+ (R01773, EC 1.1.1.3). Catalysed by homoserine dehydrogenase: LFML04_1286. Alternatively: L-Homoserine + NADP+ <=> L-Aspartate 4-semialdehyde + NADPH + H+ (R01775, EC 1.1.1.3). Catalysed by homoserine dehydrogenase: LFML04_1286.
Step 4: L-Homoserine => O-Phospho-L-homoserine. ATP + L-Homoserine <=> ADP + O-Phospho-L-homoserine (R01771, EC 2.7.1.39). Catalysed by homoserine kinase: thrB (LFML04_1969).
Step 5: O-Phospho-L-homoserine => L-Threonine. O-Phospho-L-homoserine + H2O <=> L-Threonine + Orthophosphate (R01466, EC 4.2.3.1). Catalysed by threonine synthase: thrC2 (LFML04_1287), thrC_1 (LFML04_0889).

## Ectoine biosynthesis, aspartate => ectoine (module M00033, complete in this genome)
Step 1: L-Aspartate => 4-Phospho-L-aspartate. Reaction R00480 (LFML04_1289), as in step 1 of module M00018.
Step 2: 4-Phospho-L-aspartate => L-Aspartate 4-semialdehyde. Reaction R02291 (asd), as in step 2 of module M00018.
Step 3: L-Aspartate 4-semialdehyde => L-2,4-Diaminobutanoate. L-Glutamate + L-Aspartate 4-semialdehyde <=> 2-Oxoglutarate + L-2,4-Diaminobutanoate (R06977, EC 2.6.1.76). Catalysed by diaminobutyrate-2-oxoglutarate transaminase: ectB (LFML04_0404).
Step 4: L-2,4-Diaminobutanoate => N(gamma)-Acetyldiaminobutyrate. L-2,4-Diaminobutanoate + Acetyl-CoA <=> N(gamma)-Acetyldiaminobutyrate + CoA (R06978, EC 2.3.1.178). Catalysed by L-2,4-diaminobutyric acid acetyltransferase: ectA (LFML04_0405).
Step 5: N(gamma)-Acetyldiaminobutyrate => Ectoine. N(gamma)-Acetyldiaminobutyrate <=> H2O + Ectoine (R06979, EC 4.2.1.108). Catalysed by L-ectoine synthase: ectC (LFML04_0403).

## Glycine cleavage system (module M00621, complete in this genome)
Step 1: Glycine + Lipoylprotein <=> [Protein]-S8-aminomethyldihydrolipoyllysine + CO2 (R03425, EC 1.4.4.2). Catalysed by glycine cleavage system P protein (glycine dehydrogenase) subunit 1: LFML04_0213; glycine cleavage system P protein (glycine dehydrogenase) subunit 2: LFML04_0214.
Step 2: [Protein]-S8-aminomethyldihydrolipoyllysine + Tetrahydrofolate <=> Dihydrolipoylprotein + 5,10-Methylenetetrahydrofolate + Ammonia (R04125, EC 2.1.2.10). Catalysed by glycine cleavage system T protein (aminomethyltransferase): LFML04_0211.
Step 3: Dihydrolipoylprotein => Lipoylprotein. Dihydrolipoylprotein + NAD+ <=> Lipoylprotein + NADH + H+ (R03815, EC 1.8.1.4). Catalysed by dihydrolipoyl dehydrogenase: LFML04_1324, LFML04_0159.
Step 4: From the substrate of step 2: Glycine + Tetrahydrofolate => Ammonia + 5,10-Methylenetetrahydrofolate. Glycine + Tetrahydrofolate + NAD+ <=> 5,10-Methylenetetrahydrofolate + Ammonia + CO2 + NADH + H+ (R01221, EC 1.4.1.27). Catalysed by glycine cleavage system P protein (glycine dehydrogenase) subunit 1: LFML04_0213; glycine cleavage system P protein (glycine dehydrogenase) subunit 2: LFML04_0214; dihydrolipoyl dehydrogenase: LFML04_1324, LFML04_0159; glycine cleavage system T protein (aminomethyltransferase): LFML04_0211; glycine cleavage system H protein: LFML04_0212.

## Further reactions
  Glycine <=> L-Serine. 5,10-Methylenetetrahydrofolate + Glycine + H2O <=> Tetrahydrofolate + L-Serine (R00945, EC 2.1.2.1). Catalysed by glycine hydroxymethyltransferase: glyA (LFML04_2336).
  3-Phospho-D-glycerate <=> 3-Phosphonooxypyruvate. 3-Phospho-D-glycerate + NAD+ <=> 3-Phosphonooxypyruvate + NADH + H+ (R01513, EC 1.1.1.95). Catalysed by D-3-phosphoglycerate dehydrogenase / 2-oxoglutarate reductase: serA (LFML04_1373).
  Ectoine => 5-Hydroxyectoine. Ectoine + 2-Oxoglutarate + Oxygen <=> 5-Hydroxyectoine + Succinate + CO2 (R08050, EC 1.14.11.55). Catalysed by ectoine hydroxylase: LFML04_0402.
  L-Serine => Phosphatidylserine. CDP-diacylglycerol + L-Serine <=> CMP + Phosphatidylserine (R01800, EC 2.7.8.8). Catalysed by CDP-diacylglycerol---serine O-phosphatidyltransferase: LFML04_2533.
  L-Serine => L-Tryptophan. L-Serine + Indoleglycerol phosphate <=> L-Tryptophan + D-Glyceraldehyde 3-phosphate + H2O (R02722, EC 4.2.1.20). Catalysed by tryptophan synthase alpha chain: LFML04_1941; tryptophan synthase beta chain: trpB (LFML04_1942).
  D-Glycerate => 2-Phospho-D-glycerate. D-Glycerate + ATP <=> 2-Phospho-D-glycerate + ADP (R08572, EC 2.7.1.165). Catalysed by glycerate 2-kinase: LFML04_1924.
  2-Phospho-D-glycerate <=> 3-Phospho-D-glycerate (R01518, EC 5.4.2.11, 5.4.2.12). Catalysed by 2,3-bisphosphoglycerate-dependent phosphoglycerate mutase: LFML04_2200; 2,3-bisphosphoglycerate-independent phosphoglycerate mutase: LFML04_1288.

## Modules complete in this genome
  Ectoine biosynthesis, aspartate => ectoine (M00033)
  Threonine biosynthesis, aspartate => homoserine => threonine (M00018)
  Glycine cleavage system (M00621)
